# Cell wall organisation > cell wall proteins > expansin activities > alpha-class expansin

Organism: Beta vulgaris subsp. vulgaris
Source: MapMan bin assignment (MapMan store resource 534)

Genes assigned to this bin (19):
bv_005440_mdgf, bv4_084770_kgax, bv5_113790_yuwn, bv6_153620_koaq, bv5_114530_ydgy, bv4_096880_egdm, bv2_042560_jxah, bv6_136820_wrid, bv7_179230_mzxy, bv8_194900_xgyg, bv5_101450_jeey, bv7_173770_onmk, bv2_024950_ujqs, bv2_042550_uwnn, bv9_215900_jwjj, bv2_042540_wkwn, bv_002730_iscq, bv7_177540_emkr, bv5_110180_yyjz

Identifier: 21.4.2.1
Parent bin: Cell wall organisation > cell wall proteins > expansin activities
